Complex: Predicted complex DIDO1-MRPL46
Organism: Homo sapiens
Complex Portal accession: CPX-14910

Components:
- DIDO1 (Death-inducer obliterator 1, UniProt Q9BTC0)
- MRPL46 (Large ribosomal subunit protein mL46, UniProt Q9H2W6)

hu.MAP: huMAP3_02045.1
Evidence: machine learning method evidence used in automatic assertion (ECO:0008004)